Organism: Calamus simplicifolius
Source: MapMan bin assignment (PLAZA 5.0)

Genes assigned to this bin (1):
- CALSI_Maker00006893

MapMan bin: Cell wall organisation > pectin > homogalacturonan > biosynthesis > methyltransferase (CGR)
Identifier: 21.3.1.1.3
Parent bin: Cell wall organisation > pectin > homogalacturonan > biosynthesis
